One subsystem of 16bestgem Pythium ultimum, a genome-scale metabolic model of Globisporangium ultimum: 3 reactions and 3 genes.

- α-D-glucosamine 6-phosphate + H2O <=> β-D-fructofuranose 6-phosphate + ammonium in the cytosol. 2-amino-2-deoxy-D-glucose-6-phosphate aminohydrolase (ketol isomerizing), encoded by (PYU1_T006900) or (PYU1_T006899).
- H2O + N-acetyl-D-glucosamine 6-phosphate => D-glucosamine 6-phosphate + acetate in the cytosol. N-Acetyl-D-glucosamine-6-phosphate amidohydrolase, encoded by PYU1_T006899.
- N-acetyl-D-glucosamine 6-phosphate <=> N-acetyl-α-D-glucosamine 1-phosphate in the cytosol. N-Acetyl-D-glucosamine 1-phosphate 1,6-phosphomutase, encoded by PYU1_T009823.

Genes: PYU1_T006900, PYU1_T006899, PYU1_T009823

Subsystem: chitin derivatives degradation